TCA cycle II (plants and fungi)

Organism: Ostreococcus lucimarinus
Source: OlucimarinusCyc enzyme list, placed on PMN pathways by enzyme name (computationally predicted pathway/genome database)

Identifier: PWY-5690
Synonyms: TCA cycle -- aerobic respiration; tricarboxylic acid cycle; citric acid cycle; Szent-Gyorgyi-Krebs cycle; Krebs cycle
Pathway class: TCA cycle
Part of: superpathway of cytosolic glycolysis (plants), pyruvate dehydrogenase and TCA cycle
Evidence in the reference record: computational

Summary (from the reference record of this pathway):
One of the main differences between the eukaryotic TCA cycle (described in this pathway) and the prokaryotic TCA cycle I (prokaryotic) is that the later contains an alternative route between (S)-malate and oxaloacetate, catalyzed by the enzyme malate:quinone oxidoreductase (EC 1.1.99.16). That enzyme is found in some bacteria, but is absence from most eukaryotes, in which the reaction is catalyzed only by the mitochondrial malate dehydrogenase (EC 1.1.1.37). Another difference concerns the enzyme isocitrate dehydrogenase. Prokaryotes possess only an isocitrate dehydrogenase (NADP-dependent) form, which supports both respiration via the TCA cycle and glutamate biosynthesis for anabolic reactions. Eukaryotes, on the other hand, have two types of the enzyme - NADP-dependent forms (EC 1.1.1.42) and NAD-dependent forms (EC 1.1.1.41). It has been shown that the NADP-dependent enzymes are involved primarily in glutamate biosynthesis, while the NAD-dependent enzymes are involved in respiration [PMID 2198251].

Steps:
1. fumarate + H2O <=> (S)-malate (EC 4.2.1.2; FUMHYDR-RXN)
   enzyme: fumarase C, encoded by OST_04_005_091, C_CHR_100130
   follows step 9
2. (S)-malate + NAD+ <=> oxaloacetate + NADH + H+ (EC 1.1.1.37; MALATE-DEH-RXN)
   enzyme: malate dehydrogenase, encoded by EUGENE.0800010001, FGENESH1_PM.C_CHR_3000002, EUGENE.0100010014, FGENESH1_PM.C_CHR_4000073, EUGENE.1200010264, EUGENE.2000010205, E_GWEUK.6.124.1, EUGENE.0700010105, OST_06_001_014, FGENESH1_PG.C_CHR_60162, GWEUK.2.526.1, E_GWEUK.12.345.1
3. acetyl-CoA + H2O + oxaloacetate => citrate + coenzyme A + H+ (EC 2.3.3.3, 2.3.3.16, 2.3.3.1; CITSYN-RXN)
   enzyme: citrate synthase, encoded by E_GWEUK.16.60.1, FGENESH1_PG.C_CHR_50129
4. citrate <=> cis-aconitate + H2O (EC 4.2.1.3; ACONITATEDEHYDR-RXN)
   enzyme: aconitase, encoded by E_GWEUK.2.32.1, EUGENE1.1.0200013050
5. cis-aconitate + H2O <=> D-threo-isocitrate (EC 4.2.1.3; ACONITATEHYDR-RXN)
   enzyme: aconitase, encoded by E_GWEUK.2.32.1, EUGENE1.1.0200013050
6. NAD+ + D-threo-isocitrate => 2-oxoglutarate + NADH + CO2 (EC 1.1.1.286, 1.1.1.41; ISOCITRATE-DEHYDROGENASE-NAD+-RXN)
   enzyme: isocitrate dehydrogenase, encoded by EUGENE.2100010015, C_CHR_130432
7. 2-oxoglutarate + coenzyme A + NAD+ => succinyl-CoA + CO2 + NADH (EC 1.2.1.105; 2OXOGLUTARATEDEH-RXN)
   no enzyme is linked to this step in the database
8. succinyl-CoA + ADP + phosphate <=> succinate + coenzyme A + ATP (EC 6.2.1.5; SUCCCOASYN-RXN)
   enzyme: succinyl-CoA synthetase, encoded by EUGENE.0300010591, EUGENE.0400010443
9. an electron-transfer quinone + succinate [in] <=> an electron-transfer quinol + fumarate [in] (EC 1.3.5.1; RXN-14971; location: inner membrane (sensu Gram-negative Bacteria))
   enzyme: succinate dehydrogenase, encoded by E_GWEUK.14.341.1, EUGENE.2000010010, GWEUK.6.710.1

Genes (25): OST_04_005_091, C_CHR_100130, EUGENE.0800010001, FGENESH1_PM.C_CHR_3000002, EUGENE.0100010014, FGENESH1_PM.C_CHR_4000073, EUGENE.1200010264, EUGENE.2000010205, E_GWEUK.6.124.1, EUGENE.0700010105, OST_06_001_014, FGENESH1_PG.C_CHR_60162, GWEUK.2.526.1, E_GWEUK.12.345.1, E_GWEUK.16.60.1, FGENESH1_PG.C_CHR_50129, E_GWEUK.2.32.1, EUGENE1.1.0200013050, EUGENE.2100010015, C_CHR_130432, EUGENE.0300010591, EUGENE.0400010443, E_GWEUK.14.341.1, EUGENE.2000010010, GWEUK.6.710.1
